Organism: Lepidothrix coronata. Proteins placed by automatic annotation (unreviewed entries).

Sub-pathway: UDP-alpha-D-glucuronate from UDP-alpha-D-glucose
Step 1 of 1: UDP-glucose 6-dehydrogenase (EC 1.1.1.22). Genes: UGDH (A0A6J0GX55)
  UDP-alpha-D-glucose + 2 NAD(+) + H2O = UDP-alpha-D-glucuronate + 2 NADH + 3 H(+) [RHEA:23596]

Pathway: UDP-alpha-D-glucuronate biosynthesis (nucleotide-sugar biosynthesis) in Lepidothrix coronata.
